# Protein translocation > nucleus > nucleocytoplasmic transport > cargo receptor activities

Organism: Setaria italica
Source: MapMan bin assignment (PLAZA 5.0)

Protein translocation > nucleus > nucleocytoplasmic transport > cargo receptor activities > import karyopherin (IMPA) (5):
Seita.2G438200, Seita.7G268000, Seita.5G111900, Seita.5G160800, Seita.5G059300

Protein translocation > nucleus > nucleocytoplasmic transport > cargo receptor activities > export karyopherin (XPO2) (1):
- Seita.9G117600

Protein translocation > nucleus > nucleocytoplasmic transport > cargo receptor activities > export karyopherin (XPO3/XPOT) (1):
Seita.2G387400

Protein translocation > nucleus > nucleocytoplasmic transport > cargo receptor activities > transport karyopherin (XPO4) (1):
- Seita.9G223200

Protein translocation > nucleus > nucleocytoplasmic transport > cargo receptor activities > transport karyopherin (XPO5) (1):
Seita.5G164900

Protein translocation > nucleus > nucleocytoplasmic transport > cargo receptor activities > export karyopherin (XPO7) (1):
Seita.4G195400

Protein translocation > nucleus > nucleocytoplasmic transport > cargo receptor activities > transport karyopherin (TNPO3) (2):
Seita.8G144200, Seita.9G222800

Protein translocation > nucleus > nucleocytoplasmic transport > cargo receptor activities > transport karyopherin (PLANTKAP) (2):
Seita.8G243400 Seita.8G245900

Protein translocation > nucleus > nucleocytoplasmic transport > cargo receptor activities > import karyopherin (IMB1) (3):
Seita.7G165800, Seita.3G279300, Seita.3G328400

Protein translocation > nucleus > nucleocytoplasmic transport > cargo receptor activities > import karyopherin (IMB2) (1):
Seita.3G002700

Protein translocation > nucleus > nucleocytoplasmic transport > cargo receptor activities > import karyopherin (IMB3) (2):
Seita.2G364900, Seita.9G127200

Protein translocation > nucleus > nucleocytoplasmic transport > cargo receptor activities > import karyopherin (IMB4) (1):
- Seita.9G454600

Protein translocation > nucleus > nucleocytoplasmic transport > cargo receptor activities > import karyopherin (IMB5) (1):
Seita.7G212400

Protein translocation > nucleus > nucleocytoplasmic transport > cargo receptor activities > import karyopherin (KA120) (1):
Seita.2G442800

Protein translocation > nucleus > nucleocytoplasmic transport > cargo receptor activities > import karyopherin (SAD2/EMA1) (2):
Seita.1G159800, Seita.7G051600

Protein translocation > nucleus > nucleocytoplasmic transport > cargo receptor activities > export karyopherin (XPO1) (2):
Seita.2G111900, Seita.9G003700

Identifier: 23.5.1.2
Parent bin: Protein translocation > nucleus > nucleocytoplasmic transport
Child terms with annotated genes: Protein translocation > nucleus > nucleocytoplasmic transport > cargo receptor activities > import karyopherin (IMPA) (5); Protein translocation > nucleus > nucleocytoplasmic transport > cargo receptor activities > export karyopherin (XPO2) (1); Protein translocation > nucleus > nucleocytoplasmic transport > cargo receptor activities > export karyopherin (XPO3/XPOT) (1); Protein translocation > nucleus > nucleocytoplasmic transport > cargo receptor activities > transport karyopherin (XPO4) (1); Protein translocation > nucleus > nucleocytoplasmic transport > cargo receptor activities > transport karyopherin (XPO5) (1); Protein translocation > nucleus > nucleocytoplasmic transport > cargo receptor activities > export karyopherin (XPO7) (1); Protein translocation > nucleus > nucleocytoplasmic transport > cargo receptor activities > transport karyopherin (TNPO3) (2); Protein translocation > nucleus > nucleocytoplasmic transport > cargo receptor activities > transport karyopherin (PLANTKAP) (2); Protein translocation > nucleus > nucleocytoplasmic transport > cargo receptor activities > import karyopherin (IMB1) (3); Protein translocation > nucleus > nucleocytoplasmic transport > cargo receptor activities > import karyopherin (IMB2) (1); Protein translocation > nucleus > nucleocytoplasmic transport > cargo receptor activities > import karyopherin (IMB3) (2); Protein translocation > nucleus > nucleocytoplasmic transport > cargo receptor activities > import karyopherin (IMB4) (1); Protein translocation > nucleus > nucleocytoplasmic transport > cargo receptor activities > import karyopherin (IMB5) (1); Protein translocation > nucleus > nucleocytoplasmic transport > cargo receptor activities > import karyopherin (KA120) (1); Protein translocation > nucleus > nucleocytoplasmic transport > cargo receptor activities > import karyopherin (SAD2/EMA1) (2); Protein translocation > nucleus > nucleocytoplasmic transport > cargo receptor activities > export karyopherin (XPO1) (2)
